Predicted complex CLDN10-WDR73
Organism: Homo sapiens
Complex Portal accession: CPX-11850

Components:
- CLDN10 (Claudin-10, UniProt P78369)
- WDR73 (Integrator complex assembly factor WDR73, UniProt Q6P4I2)

hu.MAP: huMAP3_03337.1
Evidence: machine learning method evidence used in automatic assertion (ECO:0008004)